Organism: Arabidopsis thaliana
Source: MapMan bin assignment (PLAZA 5.0)

Genes assigned to this bin (5):
AT3G48860 AT4G08630 AT4G25070 AT5G13260 AT5G23700

MapMan bin: Vesicle trafficking > exocytic trafficking > exocytosis regulation > Exocyst-associated SCD complex > component SCD2
Identifier: 22.5.2.1.2
Parent bin: Vesicle trafficking > exocytic trafficking > exocytosis regulation > Exocyst-associated SCD complex
